EMBL GEMs Gramella forsetii KT0803: Carbohydrates and related molecules
Organism: Gramella forsetii KT0803
4 reactions and 3 genes.
The model file names no subsystems; reactions are grouped by the subsystem or pathway that their identifiers have in BiGG, VMH, KEGG or MetaCyc, so a group may be only a fragment of its pathway.

1. Arabinose reductase (ARABRr), EC 1.1.1.2, 1.1.1.21
   L-Arabinose + H+ + NADPH <=> NADP+ + L Arabinitol  (cytosol)
   Genes: WP_011708752.1

2. FORAMD, EC 3.5.1.49
   H2O + Formamide => Formate + Ammonium  (cytosol)

3. Alpha N arabinofuranosidase (LAAF)
   3 H2O + Alpha L Arabinan => 3 L-Arabinose  (extracellular space)
   Genes: WP_011708604.1

4. B phosphoglucomutase (PGMT_B), EC 5.4.2.6
   Beta D glucose 6 phosphate <=> Beta D Glucose 1 phosphate  (cytosol)
   Genes: WP_011710003.1

Genes: WP_011708752.1, WP_011708604.1, WP_011710003.1